Organism: Nicotiana sylvestris
Source: PlantRegMap

Genes with the motif in their promoter (1764):
LOC104221858, LOC104246137, LOC104241964, LOC104218552, LOC104249901, LOC104213590, LOC104226572, LOC104240018, LOC104238067, LOC104234426, LOC104217438, LOC104235362, LOC104232245, LOC104247305, LOC104211182, LOC104232141, LOC104244482, LOC104221482, LOC104239524, LOC104235883, LOC104232435, LOC104220515, LOC104225644, LOC104245549, LOC104232129,
LOC104225386, LOC104230674, LOC104213095, LOC104222853, LOC104222376, LOC104210608, LOC104229530, LOC104249105, LOC104239559, LOC104215553, LOC104249262, LOC104224832, LOC104233023, LOC104230729, LOC104210331, LOC104234286, LOC104223997, LOC104225626, LOC104250172, LOC104215422, LOC104245158, LOC104228158, LOC104217672, LOC104214806, LOC104219851,
LOC104226850, LOC104239733, LOC104242236, LOC104224248, LOC104238611, LOC104219840, LOC104214857, LOC104216319, LOC104215206, LOC104245546, LOC104219565, LOC104212498, LOC104238524, LOC104233784, LOC104231045, LOC104225263, LOC104240319, LOC104211804, LOC104211575, LOC104217781, LOC104240928, LOC104248419, LOC104226980, LOC104229240, LOC104214551,
LOC104236714, LOC104231528, LOC104225416, TRNAG-GCC, LOC104212281, LOC104240107, LOC104218029, LOC104249319, LOC104224440, LOC104223440, LOC104223711, LOC104222880, LOC104244830, LOC104230463, LOC104235862, LOC104239912, LOC104233504, LOC104249660, LOC104231677, LOC104227695, LOC104243896, LOC104245688, LOC104216115, LOC104246169, LOC104245561,
LOC104244234, LOC104216287, LOC104238553, LOC104244394, LOC104237287, LOC104215284, LOC104238582, LOC104226663, LOC104233575, LOC104239803, LOC104215674, LOC104216814, LOC104220328, LOC104240708, LOC104211445, LOC104248438, LOC104222536, LOC104248781, LOC104218484, LOC104221572, LOC104218173, LOC104212196, LOC104245513, LOC104224796, LOC104244187,
LOC104236013, LOC104243805, LOC104221027, LOC104227767, LOC104237970, LOC104235694, LOC104233263, LOC104248256, LOC104214908, LOC104237110, LOC104215466, LOC104216570, LOC104243846, LOC104231280, LOC104213887, LOC104243396, LOC104221851, LOC104222967, LOC104245297, LOC104237984, LOC104238050, LOC104223751, LOC104247609, LOC104219926, LOC104236267,
LOC104213725, LOC104247463, LOC104210707, LOC104245663, LOC104230771, LOC104236759, LOC104232611, LOC104222677, LOC104250060, LOC104222174, LOC104220672, LOC104229025, LOC104216876, LOC104215381, LOC104247416, LOC104243430, LOC104226291, LOC104235607, LOC104232863, LOC104211241, LOC104230914, LOC104230860, LOC104212409, LOC104217121, LOC104243937,
LOC104213051, LOC104228466, LOC104216758, LOC104223501, LOC104241866, LOC104214175, LOC104222056, LOC104240563, LOC104217499, LOC104243424, LOC104245586, LOC104242033, LOC104237353, LOC104218868, LOC104230672, LOC104234495, TRNAW-CCA, LOC104242901, LOC104222841, LOC104227273, LOC104228566, LOC104230724, LOC104244611, LOC104234038, LOC104228241,
LOC104227255, LOC104227028, LOC104246336, LOC104223073, LOC104236475, LOC104216796, LOC104248842, LOC104238543, LOC104227384, LOC104228117, LOC104239715, LOC104213597, LOC104231025, LOC104223640, LOC104237947, LOC104220119, LOC104215273, LOC104243160, LOC104229129, LOC104245265, LOC104247469, LOC104231024, LOC104235793, LOC104247145, LOC104223823,
LOC104243323, LOC104211870, LOC104245606, LOC104238116, LOC104248659, LOC104247640, LOC104248502, LOC104242713, LOC104239192, TRNAL-CAG, LOC104216118, LOC104234487, LOC104244789, LOC104242788, LOC104210630, LOC104221582, LOC104222481, LOC104219624, LOC104235268, LOC104217879, TRNAA-AGC, LOC104247017, LOC104225231, LOC104226382, LOC104231639,
LOC104224715, LOC104244544, LOC104246484, LOC104221029, LOC104247324, LOC104240851, LOC104245826, LOC104227023, LOC104212620, LOC104212406, LOC104243002, LOC104235708, LOC104240855, LOC104229520, LOC104233341, LOC104234688, LOC104246783, LOC104219409, LOC104239588, LOC104230464, LOC104224059, LOC104247794, LOC104232692, LOC104243947, LOC104249311,
LOC104226215, LOC104213555, LOC104210119, LOC104232334, LOC104223128, LOC104223959, LOC104222478, LOC104234535, LOC104248215, LOC104232782, LOC104248582, LOC104244722, LOC104235328, LOC104213652, LOC104230759, LOC104219299, LOC104240628, LOC104216653, LOC104222361, LOC104220287, LOC104221110, LOC104216626, LOC104233741, LOC104219052, LOC104222476,
LOC104248083, LOC104239981, LOC104223108, LOC104218100, LOC104248435, LOC104230270, LOC104242260, LOC104249976, LOC104234094, LOC104232568, LOC104228455, LOC104243427, LOC104236231, LOC104229980, LOC104240380, LOC104216195, LOC104222493, LOC104224261, LOC104216765, LOC104247308, LOC104210499, LOC104241055, LOC104231847, LOC104217008, LOC104216771,
LOC104220666, LOC104235307, LOC104249648, LOC104222107, LOC104233158, LOC104225557, LOC104249454, LOC104238305, LOC104246977, LOC104218514, LOC104233388, LOC104228808, LOC104210365, LOC104216729, LOC104244872, LOC104223499, LOC104211347, LOC104249588, TRNAI-AAU, LOC104245173, LOC104225479, LOC104228858, LOC104241684, LOC104231273, LOC104240991,
LOC104216008, LOC104241461, LOC104241590, LOC104248773, LOC104222104, LOC104214081, LOC104226212, LOC104222055, LOC104213035, LOC104245835, LOC104238410, LOC104210791, LOC104212135, LOC104233132, LOC104245049, LOC104241841, LOC104215019, LOC104238442, LOC104210473, LOC104225184, LOC104241227, LOC104231646, LOC104246457, LOC104237603, LOC104237122,
LOC104248127, LOC104238731, LOC104239644, LOC104234577, LOC104214959, LOC104238896, LOC104218161, LOC104240028, LOC104247340, LOC104237774, LOC104220021, LOC104219580, LOC104219547, TRNAH-GUG, LOC104231799, LOC104223761, LOC104229974, LOC104224540, LOC104214610, LOC104220012, LOC104250103, LOC104219775, LOC104241225, LOC104247936, LOC104242822,
LOC104245506, LOC104245551, LOC104224343, LOC104212153, LOC104247075, LOC104213682, LOC104211177, LOC104249680, LOC104217907, LOC104211899, LOC104236738, LOC104232339, LOC104224857, LOC104225938, LOC104233814, LOC104225940, LOC104232852, LOC104248057, LOC104238884, LOC104240081, LOC104231056, LOC104237863, LOC104229356, LOC104246609, LOC104225765,
LOC104223455, LOC104237412, LOC104243550, LOC104237626, LOC104221055, LOC104245106, LOC104247464, LOC104234044, LOC104238328, LOC104248772, LOC104236885, LOC104240769, LOC104218546, LOC104239702, LOC104227464, LOC104244756, LOC104241045, LOC104238771, LOC104248326, psbC, LOC104228899, LOC104220057, LOC104213738, LOC104217618, LOC104241825,
LOC104216507, LOC104213238, LOC104223760, LOC104232418, LOC104244480, LOC104224467, LOC104216827, LOC104234300, LOC104238571, LOC104248837, LOC104221727, LOC104221399, LOC104216083, LOC104220017, LOC104238608, LOC104219598, LOC104216706, LOC104216794, LOC104230727, LOC104216298, LOC104241749, LOC104228211, LOC104233254, LOC104246683, LOC104248443,
LOC104222552, LOC104233180, LOC104239779, LOC104218155, TRNAS-UGA, LOC104214264, LOC104243249, LOC104226571, LOC104213323, LOC104244015, LOC104223148, LOC104229528, LOC104218026, LOC104247732, LOC104232225, LOC104228243, LOC104230296, LOC104247852, LOC104234892, LOC104226157, LOC104232565, LOC104210174, TRNAQ-UUG, LOC104235923, LOC104242007,
LOC104214472, LOC104242850, LOC104217428, LOC104245183, LOC104232291, LOC104225605, LOC104213487, LOC104236673, LOC104224550, LOC104220974, LOC104212363, LOC104246183, LOC104232895, LOC104228612, LOC104216011, LOC104212213, LOC104235691, LOC104249690, LOC104240206, LOC104217927, LOC104238209, LOC104243271, LOC104229099, LOC104212782, LOC104211684,
LOC104221890, LOC104225515, LOC104217244, LOC104247465, LOC104233879, LOC104221390, LOC104229472, LOC104213208, LOC104216171, LOC104244075, LOC104236938, LOC104244284, LOC104229156, LOC104224264, LOC104221200, LOC104237357, LOC104226216, LOC104226483, LOC104222941, LOC104245186, LOC104240309, LOC104231753, LOC104232021, LOC104225286, LOC104248258,
LOC104244231, LOC104246386, LOC104247888, LOC104247908, LOC104226947, LOC104220243, LOC104227082, LOC104214347, LOC104249498, LOC104237077, LOC104238039, LOC104210828, LOC104248415, LOC104242714, LOC104232434, LOC104220734, LOC104230942, LOC104246436, LOC104249930, LOC104220436, LOC104218771, LOC104219146, LOC104248456, LOC104236791, LOC104219107,
LOC104219314, LOC104213839, LOC104212312, LOC104211334, LOC104212704, LOC104223933, LOC104244510, LOC104241732, LOC104218238, LOC104244440, LOC104210157, LOC104213015, LOC104220256, LOC104211081, LOC104217065, LOC104229944, LOC104210793, LOC104248301, LOC104246283, LOC104235222, LOC104214689, LOC104224846, LOC104226904, LOC104222979, LOC104225568,
LOC104241113, LOC104217625, LOC104219509, LOC104238106, LOC104218003, LOC104220131, LOC104227225, LOC104222475, LOC104224910, LOC104236779, LOC104249398, LOC104227270, LOC104233756, LOC104226594, LOC104228860, LOC104210657, LOC104243291, LOC104243907, LOC104248993, LOC104216356, LOC104221721, LOC104212469, LOC104219065, LOC104235684, LOC104239267,
LOC104246959, LOC104222351, LOC104216737, LOC104241394, LOC104224239, LOC104220928, LOC104221644, LOC104240215, LOC104217108, LOC104220879, LOC104232467, LOC104210958, LOC104234526, LOC104244813, LOC104236650, LOC104244148, LOC104247119, LOC104230105, LOC104222695, LOC104227883, LOC104221237, LOC104239125, LOC104215023, LOC104215548, LOC104232713,
LOC104214097, LOC104245219, LOC104225718, LOC104240506, LOC104235797, LOC104228074, LOC104223943, LOC104230108, LOC104244527, LOC104239868, LOC104224135, LOC104235005, LOC104230050, LOC104240455, LOC104222691, LOC104216702, LOC104246242, LOC104220811, LOC104210391, LOC104239221, TRNAR-CCU, LOC104227988, LOC104232714, LOC104215552, LOC104232864,
LOC104221083, LOC104219922, LOC104234944, LOC104235828, LOC104243052, LOC104246801, LOC104234771, LOC104244111, LOC104221228, LOC104225530, LOC104236644, LOC104239198, LOC104249472, LOC104247208, LOC104236833, LOC104236678, LOC104245884, LOC104228647, LOC104212664, LOC104236173, LOC104231444, LOC104223186, LOC104247537, LOC104226047, LOC104240933,
LOC104235536, LOC104223691, LOC104212534, LOC104225587, LOC104237472, LOC104226427, LOC104235106, LOC104248446, LOC104225208, LOC104230121, LOC104222878, LOC104247925, LOC104225998, LOC104210682, LOC104227493, LOC104249290, LOC104213585, LOC104229148, LOC104221843, LOC104214993, LOC104241209, LOC104235763, LOC104246107, LOC104221911, LOC104215455,
LOC104244105, LOC104237343, LOC104238462, LOC104239416, LOC104235296, LOC104244237, LOC104211535, LOC104234147, LOC104218833, LOC104214743, LOC104247569, LOC104221610, LOC104246894, LOC104224764, LOC104235871, LOC104211805, LOC104243257, LOC104217740, LOC104246949, LOC104222363, LOC104226493, LOC104210820, LOC104210631, LOC104219309, LOC104233929,
LOC104224288, LOC104214687, LOC104220487, LOC104222325, LOC104249731, LOC104212054, LOC104220876, LOC104211175, LOC104245237, LOC104248555, LOC104212769, LOC104215651, LOC104220219, LOC104229776, LOC104228197, LOC104225637, LOC104218724, LOC104233378, LOC104242335, LOC104249114, LOC104211207, LOC104217364, LOC104217028, LOC104239900, LOC104221581,
LOC104210556, LOC104234000, LOC104210338, LOC104231063, LOC104222851, LOC104231558, LOC104244827, LOC104226950, LOC104224742, LOC104243289, LOC104212377, LOC104215153, LOC104212894, LOC104243494, LOC104219883, LOC104248418, LOC104247587, LOC104238332, LOC104222868, LOC104210235, LOC104246257, LOC104216102, LOC104213007, LOC104237290, LOC104231462,
LOC104214295, LOC104245886, LOC104227840, LOC104234794, LOC104238040, LOC104226900, LOC104226991, LOC104233306, LOC104246181, LOC104244881, LOC104213412, LOC104211323, LOC104226794, LOC104227377, LOC104213749, LOC104243005, LOC104214805, LOC104248285, LOC104220034, LOC104242881, LOC104241487, LOC104234594, LOC104216419, LOC104248897, LOC104218397,
LOC104237381, LOC104233015, LOC104216466, LOC104227619, LOC104216561, LOC104247774, LOC104215606, LOC104215393, LOC104250155, LOC104229498, LOC104224982, LOC104222657, LOC104224304, LOC104222751, LOC104224161, LOC104235189, LOC104219341, LOC104241188, LOC104219673, LOC104239636, LOC104236859, LOC104249344, LOC104217638, LOC104215672, LOC104242168,
LOC104228467, LOC104218492, LOC104229051, LOC104246962, LOC104248187, LOC104243651, LOC104211625, LOC104236587, LOC104219733, LOC104231423, LOC104249372, LOC104214563, LOC104246416, LOC104228981, LOC104237384, LOC104229950, LOC104218537, LOC104213630, LOC104231431, LOC104244865, LOC104213017, LOC104231534, LOC104244719, LOC104210607, LOC104237779,
LOC104248235, LOC104209979, LOC104212963, LOC104226200, LOC104247294, LOC104213994, LOC104228920, LOC104211007, TRNAD-GUC, LOC104218602, LOC104238372, LOC104216049, LOC104223560, LOC104227282, LOC104235973, LOC104211001, LOC104235847, LOC104249158, LOC104236029, LOC104221298, LOC104213881, LOC104229380, LOC104227166, LOC104227681, LOC104250091,
LOC104242397, LOC104239731, LOC104242297, LOC104245861, LOC104243797, LOC104240322, LOC104228581, LOC104214076, LOC104238295, LOC104246652, LOC104224777, LOC104224754, LOC104248019, LOC104214762, LOC104225362, LOC104238770, LOC104219674, LOC104213536, LOC104222099, LOC104226144, LOC104233869, LOC104229828, LOC104210801, LOC104247976, LOC104238134,
LOC104247061, LOC104222468, LOC104248515, LOC104236225, LOC104223090, LOC104241582, LOC104231108, LOC104248858, LOC104246879, LOC104249906, LOC104215430, LOC104235829, LOC104226114, LOC104248169, LOC104226366, LOC104227812, LOC104227084, LOC104213088, TRNAS-GCU, LOC104210570, LOC104244790, LOC104249333, LOC104217472, LOC104222720, LOC104223195,
LOC104241213, LOC104212606, LOC104242641, LOC104227868, LOC104235394, LOC104224541, LOC104219123, LOC104213545, LOC104222495, LOC104212353, LOC104219625, LOC104210883, LOC104240039, LOC104237102, LOC104247968, LOC104229539, LOC104242225, LOC104234438, LOC104225112, LOC104217248, LOC104222270, LOC104219351, LOC104221683, LOC104218764, LOC104211833,
LOC104215562, LOC104217838, LOC104248812, LOC104241402, LOC104214002, LOC104229037, LOC104213524, LOC104225852, LOC104211773, LOC104210263, LOC104215846, LOC104245868, LOC104221176, LOC104225193, LOC104250100, LOC104248698, LOC104210401, LOC104219256, LOC104233884, LOC104222861, LOC104223812, LOC104222356, LOC104212778, LOC104224326, LOC104232330,
LOC104244633, LOC104234458, LOC104220331, LOC104235564, LOC104240058, LOC104242556, LOC104228328, LOC104211392, LOC104214579, TRNAS-AGA, LOC104219161, LOC104236894, LOC104210575, LOC104223392, LOC104214025, LOC104234259, LOC104215998, LOC104244589, LOC104234523, LOC104231801, LOC104226113, LOC104223483, LOC104238181, TRNAF-GAA, LOC104236184,
LOC104230180, LOC104228710, LOC104219544, LOC104239795, LOC104247910, LOC104242351, LOC104218985, LOC104231971, LOC104244903, LOC104228036, LOC104240328, LOC104238034, LOC104235667, LOC104237352, LOC104224847, LOC104239541, LOC104233560, LOC104224503, LOC104230731, LOC104244450, LOC104216247, LOC104220485, LOC104245337, LOC104218545, LOC104209957,
LOC104215366, LOC104221452, LOC104231908, LOC104222562, LOC104221045, LOC104244247, LOC104245352, LOC104247248, LOC104215308, LOC104249724, LOC104245427, LOC104241695, LOC104214926, LOC104228519, LOC104234731, LOC104236577, LOC104233732, LOC104241882, LOC104244035, LOC104220550, LOC104210893, LOC104243868, LOC104214375, LOC104237169, LOC104227007,
LOC104223442, LOC104223216, LOC104248942, LOC104250111, LOC104230763, LOC104218073, LOC104244534, LOC104237604, LOC104221659, LOC104237845, LOC104234464, LOC104241431, LOC104218544, LOC104239988, LOC104219881, LOC104242878, LOC104216513, LOC104223138, LOC104215265, LOC104240848, LOC104229219, LOC104245771, LOC104210691, LOC104217557, LOC104213811,
LOC104227739, LOC104228767, LOC104233512, LOC104216321, LOC104246811, LOC104216381, LOC104236951, LOC104238407, LOC104217665, LOC104226118, LOC104213675, LOC104218482, LOC104244061, LOC104212978, LOC104218869, LOC104210537, LOC104249364, LOC104228990, LOC104215105, LOC104238894, LOC104222518, LOC104219057, LOC104245332, LOC104226275, LOC104220908,
LOC104231125, LOC104220632, LOC104222267, LOC104245488, LOC104229269, LOC104244802, LOC104213929, LOC104227463, LOC104237963, LOC104235535, LOC104245206, LOC104211248, LOC104231195, LOC104217963, LOC104250037, LOC104227500, LOC104219336, LOC104241061, LOC104210424, LOC104223698, LOC104239348, LOC104230647, LOC104221974, LOC104219300, LOC104240816,
LOC104243988, LOC104219721, LOC104237723, LOC104216036, LOC104231674, LOC104212240, LOC104249916, LOC104248010, LOC104235909, LOC104211573, LOC104224008, LOC104214425, LOC104233634, LOC104228934, LOC104229174, LOC104248270, LOC104236034, LOC104243787, LOC104246065, LOC104218249, LOC104220805, LOC104227150, LOC104230442, LOC104242184, LOC104215516,
LOC104238055, LOC104230083, LOC104219879, LOC104224502, LOC104223549, LOC104247541, LOC104226473, LOC104235648, LOC104222437, LOC104231505, LOC104236949, LOC104233413, LOC104225959, LOC104227295, LOC104225359, LOC104231382, LOC104218298, LOC104227526, LOC104243932, LOC104218781, LOC104211510, LOC104223236, LOC104229350, LOC104234825, LOC104233233,
LOC104235451, LOC104221366, LOC104224254, LOC104230482, LOC104246682, LOC104229556, LOC104219937, LOC104237372, LOC104244415, LOC104212919, LOC104232507, LOC104220842, LOC104216152, LOC104214208, LOC104242238, LOC104215590, LOC104210506, LOC104211372, LOC104248563, LOC104221635, LOC104227444, LOC104225287, LOC104232911, LOC104218554, LOC104224496,
LOC104242720, LOC104234807, LOC104250010, LOC104231487, LOC104246826, LOC104212043, LOC104222394, LOC104221889, LOC104215827, LOC104236983, LOC104229690, LOC104222284, LOC104240438, LOC104213858, LOC104211023, LOC104224356, LOC104248866, LOC104239001, LOC104248201, LOC104249829, LOC104216894, LOC104230594, LOC104214605, LOC104244060, LOC104242352,
LOC104229256, LOC104227147, LOC104219590, LOC104217522, LOC104227533, LOC104210222, LOC104218532, LOC104244951, LOC104247120, LOC104245692, LOC104237682, LOC104245636, LOC104214931, LOC104225981, LOC104216353, LOC104237635, LOC104232828, LOC104217331, LOC104224859, LOC104240470, LOC104233112, LOC104210636, LOC104234215, LOC104222632, LOC104212796,
LOC104220208, LOC104221552, LOC104217806, LOC104248465, LOC104225825, LOC104219023, LOC104224277, LOC104216271, LOC104234648, LOC104236002, LOC104218789, LOC104234144, LOC104229914, LOC104228281, LOC104232659, LOC104229838, LOC104239612, LOC104222942, LOC104240615, LOC104211996, LOC104215192, LOC104248506, LOC104213679, LOC104222577, LOC104224755,
LOC104227657, LOC104249436, LOC104232817, LOC104222075, LOC104248708, LOC104218024, LOC104232074, LOC104235663, LOC104223162, LOC104210789, LOC104241092, LOC104231959, LOC104221063, LOC104221680, LOC104237014, LOC104248483, LOC104220810, LOC104229882, LOC104244294, LOC104249824, LOC104219301, LOC104239497, LOC104214999, LOC104220488, LOC104218968,
LOC104220529, LOC104246829, LOC104241390, LOC104237386, LOC104241003, LOC104223348, LOC104240892, LOC104219047, LOC104212975, LOC104212684, LOC104248977, LOC104222015, LOC104240693, LOC104218244, LOC104247974, LOC104214707, LOC104211378, LOC104246507, LOC104209990, LOC104220843, LOC104223227, LOC104217002, LOC104214064, LOC104245883, LOC104238914,
LOC104234255, LOC104234727, LOC104224815, LOC104230907, LOC104236795, LOC104219229, LOC104246527, LOC104232383, LOC104213926, LOC104232973, LOC104218651, LOC104230993, LOC104235302, LOC104232338, LOC104221130, LOC104224031, LOC104244908, LOC104245264, LOC104236379, LOC104246832, LOC104221101, LOC104241155, LOC104224766, LOC104217307, LOC104244716,
LOC104240266, LOC104217768, LOC104234973, LOC104227193, LOC104222679, LOC104213374, LOC104241332, LOC104226128, LOC104240459, LOC104245683, LOC104234764, LOC104219933, LOC104231471, LOC104211338, LOC104212041, LOC104224811, LOC104247685, LOC104225589, LOC104213414, LOC104219274, LOC104249352, LOC104228267, LOC104239682, LOC104210439, LOC104243891,
LOC104249546, LOC104236871, LOC104228856, LOC104223496, LOC104214934, LOC104225872, LOC104222114, LOC104228438, LOC104242121, LOC104212489, LOC104236226, LOC104247889, LOC104214776, LOC104233515, LOC104219216, LOC104228187, LOC104225614, LOC104224402, LOC104249401, LOC104229107, LOC104224472, LOC104211775, LOC104231621, LOC104233676, LOC104211000,
LOC104250194, LOC104244108, LOC104229340, LOC104228227, LOC104241290, LOC104232698, LOC104233365, LOC104213577, LOC104237313, LOC104219666, LOC104239386, LOC104248067, LOC104210808, LOC104215681, LOC104225866, LOC104247550, LOC104228933, LOC104230292, LOC104213964, LOC104228177, TRNAS-CGA, LOC104239469, LOC104239256, LOC104222302, LOC104221769,
LOC104225544, LOC104214339, LOC104243457, LOC104234134, LOC104231374, LOC104229488, LOC104217358, LOC104248873, LOC104221068, LOC104239624, LOC104239513, LOC104248323, LOC104212518, LOC104226931, LOC104243894, LOC104233457, LOC104222021, LOC104245370, LOC104236773, LOC104231322, LOC104236515, LOC104242907, LOC104222638, LOC104210017, LOC104229637,
LOC104238587, LOC104241412, LOC104240439, LOC104241217, LOC104233400, LOC104222408, LOC104237772, LOC104211919, LOC104223569, LOC104240742, LOC104227538, LOC104238219, LOC104236319, LOC104234383, LOC104234167, LOC104213065, LOC104226561, LOC104230099, LOC104228263, LOC104244305, LOC104242876, LOC104238363, LOC104238312, LOC104226029, LOC104247298,
LOC104228146, LOC104218879, LOC104222342, LOC104236762, LOC104214886, LOC104240501, LOC104226396, LOC104224514, LOC104237907, LOC104238782, LOC104238115, LOC104216207, LOC104215345, LOC104225612, LOC104210475, LOC104217022, LOC104217286, LOC104229885, LOC104221178, LOC104226969, LOC104233690, LOC104214199, LOC104230237, LOC104234793, LOC104217894,
LOC104214421, LOC104236854, LOC104232945, LOC104242321, LOC104243243, LOC104220322, LOC104233226, LOC104233253, LOC104245392, LOC104236989, LOC104210846, LOC104228611, LOC104239668, LOC104234824, LOC104249277, LOC104222112, LOC104212131, LOC104242653, LOC104216483, LOC104225901, LOC104226895, LOC104239625, LOC104238241, LOC104230803, LOC104241434,
LOC104234913, LOC104217701, LOC104220825, LOC104224505, LOC104223041, LOC104214748, LOC104232721, LOC104219485, LOC104221750, LOC104219784, LOC104230496, LOC104236258, LOC104221000, LOC104241112, LOC104241255, LOC104221358, LOC104235821, LOC104214629, LOC104239199, LOC104229015, LOC104218600, LOC104247681, LOC104241078, LOC104228525, LOC104242945,
LOC104210894, LOC104230192, LOC104230016, LOC104233179, LOC104214161, LOC104221982, LOC104241302, LOC104212897, LOC104236303, LOC104220043, LOC104223022, LOC104213537, LOC104247739, LOC104249168, LOC104242997, LOC104238928, LOC104232652, LOC104236545, LOC104246144, LOC104237359, LOC104219373, LOC104216955, LOC104242487, LOC104246343, LOC104227696,
LOC104233359, LOC104239695, LOC104223608, LOC104231832, LOC104238334, LOC104236271, LOC104225325, LOC104218344, LOC104228617, LOC104215946, LOC104231092, LOC104246339, LOC104241857, LOC104236008, LOC104242787, LOC104228452, LOC104214971, LOC104223249, LOC104228604, LOC104210328, LOC104220817, LOC104210173, LOC104216015, LOC104230789, LOC104239409,
LOC104249848, LOC104245163, LOC104214392, LOC104214664, LOC104244371, LOC104237666, LOC104243402, LOC104216400, LOC104229000, LOC104228189, LOC104212133, LOC104239727, LOC104241234, LOC104214410, LOC104249743, LOC104228963, LOC104247419, LOC104222189, LOC104244316, LOC104223431, LOC104224372, LOC104211028, LOC104225300, LOC104226546, LOC104232758,
LOC104213416, LOC104226465, LOC104217612, LOC104211368, LOC104220650, LOC104227857, LOC104231088, LOC104244006, LOC104228561, LOC104211588, LOC104238807, LOC104238539, LOC104220983, LOC104224410, LOC104239423, LOC104233389, LOC104210069, LOC104250013, LOC104245766, LOC104218214, LOC104212927, LOC104210389, LOC104247670, LOC104246530, LOC104226068,
LOC104214415, LOC104214288, LOC104249783, LOC104221620, LOC104238906, LOC104215566, LOC104238586, LOC104216803, LOC104245706, LOC104240141, LOC104224802, LOC104213435, LOC104225546, LOC104220020, LOC104247321, LOC104238465, LOC104245592, LOC104216270, LOC104249568, LOC104246086, LOC104230430, LOC104243714, LOC104244369, LOC104238886, LOC104248674,
LOC104243030, LOC104238832, LOC104232050, LOC104212868, LOC104211862, LOC104231214, LOC104236942, LOC104235427, LOC104224247, LOC104219064, LOC104232356, LOC104235371, LOC104216451, LOC104212648, LOC104226037, LOC104230377, LOC104247010, LOC104249978, LOC104228535, LOC104232660, LOC104240859, LOC104225387, LOC104233944, LOC104216099, LOC104239354,
LOC104243293, LOC104221568, LOC104242339, LOC104243862, LOC104235219, LOC104233218, LOC104245349, LOC104222292, LOC104222748, LOC104212615, LOC104246604, LOC104242778, LOC104229921, LOC104244154, LOC104217716, LOC104233242, LOC104249188, LOC104215872, LOC104236736, LOC104243469, LOC104227670, LOC104246132, LOC104249129, LOC104237532, LOC104212947,
LOC104229558, LOC104218437, LOC104232081, LOC104225107, LOC104214424, LOC104228914, LOC104214448, LOC104238326, LOC104221261, LOC104245496, LOC104211163, LOC104227865, LOC104244554, LOC104232597

Regulon: LOC104218559 targets
